L-lysine biosynthesis via DAP pathway in Aureibacillus halotolerans

Class: Amino-acid biosynthesis. Proteins placed by automatic annotation (unreviewed entries).

Sub-pathway: (S)-tetrahydrodipicolinate from L-aspartate
Step 1 of 4: aspartate kinase (EC 2.7.2.4). Genes: EV213_10767 (A0A4R6U0B2), EV213_103213 (A0A4R6UEW5)
  L-aspartate + ATP = 4-phospho-L-aspartate + ADP [RHEA:23776]
Step 2 of 4: aspartate-semialdehyde dehydrogenase (EC 1.2.1.11). Genes: asd (EV213_10766, A0A4R6U539)
  L-aspartate 4-semialdehyde + phosphate + NADP(+) = 4-phospho-L-aspartate + NADPH + H(+) [RHEA:24284]
Step 3 of 4: 4-hydroxy-tetrahydrodipicolinate synthase (EC 4.3.3.7). Genes: dapA (EV213_10768, A0A4R6U162), dapA (EV213_104100, A0A4R6U690), dapA (EV213_10319, A0A4R6U701)
  L-aspartate 4-semialdehyde + pyruvate = (2S,4S)-4-hydroxy-2,3,4,5-tetrahydrodipicolinate + H2O + H(+) [RHEA:34171]
Step 4 of 4: 4-hydroxy-tetrahydrodipicolinate reductase (EC 1.17.1.8). Genes: dapB (EV213_10386, A0A4R6U4X0)
  (S)-2,3,4,5-tetrahydrodipicolinate + NADP(+) + H2O = (2S,4S)-4-hydroxy-2,3,4,5-tetrahydrodipicolinate + NADPH + H(+) [RHEA:35331]
  (S)-2,3,4,5-tetrahydrodipicolinate + NAD(+) + H2O = (2S,4S)-4-hydroxy-2,3,4,5-tetrahydrodipicolinate + NADH + H(+) [RHEA:35323]

Sub-pathway: LL-2,6-diaminopimelate from (S)-tetrahydrodipicolinate (acetylase route)
Step 1 of 3: tetrahydrodipicolinate N-acetyltransferase (EC 2.3.1.89). Genes: dapH (EV213_102278, A0A4V3D614)
  (S)-2,3,4,5-tetrahydrodipicolinate + acetyl-CoA + H2O = L-2-acetamido-6-oxoheptanedioate + CoA [RHEA:13085]
Step 3 of 3: N-acetyldiaminopimelate deacetylase (EC 3.5.1.47). Genes: EV213_102279 (A0A4R6U6V8)
  N-acetyl-(2S,6S)-2,6-diaminopimelate + H2O = (2S,6S)-2,6-diaminopimelate + acetate [RHEA:20405]

Sub-pathway: LL-2,6-diaminopimelate from (S)-tetrahydrodipicolinate (succinylase route)
Step 3 of 3: succinyl-diaminopimelate desuccinylase (EC 3.5.1.18). Genes: EV213_1175 (A0A4R6TTC3)
  N-succinyl-(2S,6S)-2,6-diaminopimelate + H2O = (2S,6S)-2,6-diaminopimelate + succinate [RHEA:22608]

Sub-pathway: DL-2,6-diaminopimelate from LL-2,6-diaminopimelate
Step 1 of 1: diaminopimelate epimerase (EC 5.1.1.7). Genes: dapF (EV213_106148, A0A4R6U264)
  (2S,6S)-2,6-diaminopimelate = meso-2,6-diaminopimelate [RHEA:15393]

Sub-pathway: L-lysine from DL-2,6-diaminopimelate
Step 1 of 1: diaminopimelate decarboxylase (EC 4.1.1.20). Genes: lysA (EV213_103172, A0A4R6U9E0)
  meso-2,6-diaminopimelate + H(+) = L-lysine + CO2 [RHEA:15101]
